L-phenylalanine biosynthesis in Actinomadura darangshiensis

Class: Amino-acid biosynthesis. Proteins placed by automatic annotation (unreviewed entries).

Sub-pathway: phenylpyruvate from prephenate
Step 1 of 1: prephenate dehydratase (EC 4.2.1.51). Genes: pheA (E1293_04345, A0A4R5BYS4)
  prephenate + H(+) = 3-phenylpyruvate + CO2 + H2O [RHEA:21648]
